Gut microbiome atlas model msp_0811: Cyanoamino acid metabolism
Organism: [Staphylococcus] sp. CAG:324 (metagenomic species pangenome msp_0811)
6 reactions.
The model file names no subsystems; reactions are grouped by the subsystem or pathway that their identifiers have in BiGG, VMH, KEGG or MetaCyc, so a group may be only a fragment of its pathway.

- H2O + Formamide → NH3 + Formate in the cytosol. Formamide amidohydrolase (EC 3.5.1.49), no gene assigned.
- NH3 + L-Glutamate → 2 H2O + H+ + 4-Amino-4-cyanobutanoic acid in the cytosol. gamma-Amino-gamma-cyanobutanoate aminohydrolase (EC 3.5.5.1), no gene assigned.
- H2O + (R)-Amygdalin → D-Glucose + (R)-Prunasin in the cytosol. amygdalin beta-glucosidase (EC 3.2.1.117), no gene assigned.
- H2O + (R)-Prunasin → D-Glucose + Mandelonitrile in the cytosol. (R)-Prunasin beta-D-glucohydrolase (EC 3.2.1.118), no gene assigned.
- NH3 + Alanine → 2 H2O + H+ + alpha-Aminopropiononitrile in the cytosol. alpha-Aminopropiononitrile aminohydrolase (EC 3.5.5.1), no gene assigned.
- NH3 + L-Alanine → 2 H2O + H+ + alpha-Aminopropiononitrile in the cytosol. nitrilase (EC 3.5.5.1), no gene assigned.